# Quorum sensing - Candidatus Nitronauta litoralis
KEGG pathway nli02024
Organism: Candidatus Nitronauta litoralis (Prokaryotes > Bacteria > Nitrospinota > Nitronauta)
Projected from a reference pathway through KEGG orthologs, so not all of it need apply to this organism.
Only part of this genome's gene assignments is listed here.
Class: Cellular Processes > Cellular community - prokaryotes

## Genes
  trpE (G3M70_15425): anthranilate synthase component I [K01657; EC 4.1.3.27]
  pabA (G3M70_15430): aminodeoxychorismate/anthranilate synthase component II [K01658; EC 4.1.3.27]
  G3M70_10030: long-chain fatty acid--CoA ligase [K01897; EC 6.2.1.3]
  secA (G3M70_17165): preprotein translocase subunit SecA [K03070; EC 7.4.2.8]
  secG (G3M70_16810): preprotein translocase subunit SecG [K03075]
  secY (G3M70_07685): preprotein translocase subunit SecY [K03076]
  ffh (G3M70_08575): signal recognition particle protein [K03106; EC 3.6.5.4]
  ftsY (G3M70_00400): fused signal recognition particle receptor [K03110]
  yajC (G3M70_00075): preprotein translocase subunit YajC [K03210]
  yidC (G3M70_10180): YidC/Oxa1 family membrane protein insertase [K03217]
  G3M70_16040: PhzF family phenazine biosynthesis protein [K06998; EC 5.3.3.17]
  ribD (G3M70_13020): bifunctional diaminohydroxyphosphoribosylaminopyrimidine deaminase/5-amino-6-(5-phosphoribosylamino)uracil reductase RibD [K11752; EC 3.5.4.26, 1.1.1.193]
  G3M70_02500: oligopeptide transport system substrate-binding protein [K15580]
  G3M70_14855: oligopeptide transport system permease protein [K15581]
  G3M70_14860: oligopeptide transport system permease protein [K15582]
  G3M70_05220: hypothetical protein [K20276]
